Organism: Parafrankia irregularis. Proteins placed by automatic annotation (unreviewed entries).

Sub-pathway: L-glutamate 5-semialdehyde from L-glutamate
Step 1 of 2: glutamate 5-kinase (EC 2.7.2.11). Genes: proB (Ga0074812_101404, A0A0S4QEI7)
  L-glutamate + ATP = L-glutamyl 5-phosphate + ADP [RHEA:14877]
Step 2 of 2: glutamate-5-semialdehyde dehydrogenase (EC 1.2.1.41). Genes: proA (Ga0074812_101403, A0A0S4QE17)
  L-glutamate 5-semialdehyde + phosphate + NADP(+) = L-glutamyl 5-phosphate + NADPH + H(+) [RHEA:19541]

Sub-pathway: L-proline from L-glutamate 5-semialdehyde
Step 1 of 1: pyrroline-5-carboxylate reductase (EC 1.5.1.2). Genes: proC (Ga0074812_102218, A0A0S4QFE9)
  L-proline + NADP(+) = (S)-1-pyrroline-5-carboxylate + NADPH + 2 H(+) [RHEA:14109]
  L-proline + NAD(+) = (S)-1-pyrroline-5-carboxylate + NADH + 2 H(+) [RHEA:14105]

Pathway: L-proline biosynthesis (amino-acid biosynthesis) in Parafrankia irregularis.
